Organism: Guptibacillus hwajinpoensis. Proteins placed by automatic annotation (unreviewed entries).

Sub-pathway: AMP from IMP
Step 1 of 2: adenylosuccinate synthase (EC 6.3.4.4). Genes: purA (AB986_10630, A0A0J6CWI1)
  IMP + L-aspartate + GTP = N(6)-(1,2-dicarboxyethyl)-AMP + GDP + phosphate + 2 H(+) [RHEA:15753]
Step 2 of 2: adenylosuccinate lyase (EC 4.3.2.2). Genes: AB986_20160 (A0A0J6CRJ1)
  N(6)-(1,2-dicarboxyethyl)-AMP = fumarate + AMP [RHEA:16853]
  (2S)-2-[5-amino-1-(5-phospho-beta-D-ribosyl)imidazole-4-carboxamido]succinate = 5-amino-1-(5-phospho-beta-D-ribosyl)imidazole-4-carboxamide + fumarate [RHEA:23920]

Pathway: AMP biosynthesis via de novo pathway (purine metabolism) in Guptibacillus hwajinpoensis.
